Pathway: Base excision repair - Lactococcus taiwanensis
KEGG pathway lti03410
Organism: Lactococcus taiwanensis (Prokaryotes > Bacteria > Bacilli > Lactococcus)
The steps and any description are KEGG's general ones. This genome's genes are matched to them by orthology.
Class: Genetic Information Processing > Replication and repair

[Genes]
nth (JW886_05310): endonuclease III [K10773; EC 3.2.2.-, 4.2.99.18]
JW886_02130: uracil-DNA glycosylase [K03648; EC 3.2.2.27]
mutY (JW886_04555): A/G-specific adenine glycosylase [K03575; EC 3.2.2.31]
mutM (JW886_02700): DNA-formamidopyrimidine glycosylase [K10563; EC 3.2.2.23, 4.2.99.18]
JW886_05530: DNA-3-methyladenine glycosylase I [K01246; EC 3.2.2.20]
JW886_04365: exodeoxyribonuclease III [K01142; EC 3.1.11.2]
polA (JW886_00440): DNA polymerase I [K02335; EC 2.7.7.7]
recJ (JW886_03695): single-stranded-DNA-specific exonuclease RecJ [K07462; EC 3.1.-.-]
ligA (JW886_03000): NAD-dependent DNA ligase LigA [K01972; EC 6.5.1.2]
